One subsystem of Gut microbiome atlas model msp_0162, a genome-scale metabolic model of unclassified Blautia (metagenomic species pangenome msp_0162): 8 reactions.
The model file names no subsystems; reactions are grouped by the subsystem or pathway that their identifiers have in BiGG, VMH, KEGG or MetaCyc, so a group may be only a fragment of its pathway.

reaction | equation | compartment | EC | gene rule | PMID
2-Hydroxybutyrate:NAD+ oxidoreductase | NADH + H+ + 2-Oxobutyrate → NAD + 2-Hydroxybutyrate | cytosol | 1.1.1.27 | - | -
Glycerone-phosphate phospho-lyase | Glycerone-phosphate → Phosphate + H+ + 2-Oxopropanal | cytosol | 4.2.3.3 | - | -
Propane-1,2-diol:NAD+ oxidoreductase | NADH + H+ + L-Lactaldehyde → NAD + 1,2-Propanediol | cytosol | 1.1.1.77 | - | -
Propane-1,3-diol:NAD+ 1-oxidoreductase | NADH + H+ + Propanal → NAD + Optal | cytosol | 1.1.1.202 | - | -
Lactoyl-CoA hydro-lyase | Lactoyl-CoA ⇌ H2O + Acrylyl-CoA | cytosol | 4.2.1.54 | - | -
Acetyl-CoA:formate C-acetyltransferase | CoA + 2-Oxobutyrate → Formate + Propionyl-CoA | cytosol | 2.3.1.54 | - | -
acetyl-CoA:phosphate acetyltransferase | Phosphate + H+ + Propionyl-CoA ⇌ CoA + Propionyl phosphate | cytosol | 2.3.1.8 | - | -
ATP:acetate phosphotransferase | ADP + Propionyl phosphate → ATP + H+ + Propionate | cytosol | 2.7.2.1, 2.7.2.15 | - | -

Subsystem: Propanoate metabolism